Signaling by NOTCH

Organism: Canis familiaris
Source: Reactome R-CFA-157118; GO: Notch signaling pathway (GO:0007219)

Inferred computationally, by protein orthology, from the curated human pathway; names of forms and residue numbers follow that pathway's proteins.

Parent pathway: Signaling Pathways
Contains the pathways:
- Pre-NOTCH Expression and Processing
- Signaling by NOTCH1

Evidence (PubMed): 10889061, 14986688, 10221902, 11112321

Participating genes (sub-pathways included) (10): A0A8I3NUE4, A0A8I3PFZ3, DTX1, DTX2, DTX4, ELF3, ITCH, PRKCI, RPS27A, UBA52